L-serine biosynthesis in Caenispirillum bisanense

Class: Amino-acid biosynthesis. Proteins placed by automatic annotation (unreviewed entries).

Sub-pathway: L-serine from 3-phospho-D-glycerate
Step 1 of 3: phosphoglycerate dehydrogenase (EC 1.1.1.95); 2-oxoglutarate reductase (EC 1.1.1.399). Genes: SAMN05421508_102215 (A0A286G903)
  (2R)-3-phosphoglycerate + NAD(+) = 3-phosphooxypyruvate + NADH + H(+) [RHEA:12641]
  (R)-2-hydroxyglutarate + NAD(+) = 2-oxoglutarate + NADH + H(+) [RHEA:49612]
Step 2 of 3: phosphoserine transaminase (EC 2.6.1.52). Genes: SAMN05421508_10713 (A0A286GR95)
  O-phospho-L-serine + 2-oxoglutarate = 3-phosphooxypyruvate + L-glutamate [RHEA:14329]
Step 3 of 3: phosphoserine phosphatase (EC 3.1.3.3). Genes: SAMN05421508_105201 (A0A286GL12)
  O-phospho-L-serine + H2O = L-serine + phosphate [RHEA:21208]
  O-phospho-D-serine + H2O = D-serine + phosphate [RHEA:24873]
